A KEGG organism pathway
Organism: Ahaetulla prasina (Asian vine snake) (Eukaryotes > Animals > Reptiles > Squamata)
Derived from the reference map by orthology, which does not show that the pathway is active here.

Reaction sequence 1
Step 1: Acetyl-CoA <=> Acetoacetyl-CoA. 2 Acetyl-CoA <=> CoA + Acetoacetyl-CoA (R00238, EC 2.3.1.9). Catalysed by acetyl-CoA C-acetyltransferase: ACAT2 (131190897), 131190905, ACAT1 (131199332).
Step 2: Acetoacetyl-CoA + Acetyl-CoA => (S)-3-Hydroxy-3-methylglutaryl-CoA. (S)-3-Hydroxy-3-methylglutaryl-CoA + CoA <=> Acetyl-CoA + H2O + Acetoacetyl-CoA (R01978, EC 2.3.3.10). Catalysed by hydroxymethylglutaryl-CoA synthase: HMGCS2 (131194633).
Step 3: (S)-3-Hydroxy-3-methylglutaryl-CoA => (R)-Mevalonate. (R)-Mevalonate + CoA + 2 NADP+ <=> (S)-3-Hydroxy-3-methylglutaryl-CoA + 2 NADPH + 2 H+ (R02082, EC 1.1.1.34). Catalysed by hydroxymethylglutaryl-CoA reductase (NADPH): HMGCR (131192013).
Step 4: (R)-Mevalonate => (R)-5-Phosphomevalonate. ATP + (R)-Mevalonate <=> ADP + (R)-5-Phosphomevalonate (R02245, EC 2.7.1.36). Catalysed by mevalonate kinase: MVK (131185587).
Step 5: (R)-5-Phosphomevalonate => (R)-5-Diphosphomevalonate. ATP + (R)-5-Phosphomevalonate <=> ADP + (R)-5-Diphosphomevalonate (R03245, EC 2.7.4.2). Catalysed by phosphomevalonate kinase: PMVK (131186590).
Step 6: (R)-5-Diphosphomevalonate => Isopentenyl diphosphate. ATP + (R)-5-Diphosphomevalonate <=> ADP + Orthophosphate + Isopentenyl diphosphate + CO2 (R01121, EC 4.1.1.33). Catalysed by diphosphomevalonate decarboxylase: MVD (131184125).
Step 7: Isopentenyl diphosphate <=> Dimethylallyl diphosphate (R01123, EC 5.3.3.2). Catalysed by isopentenyl-diphosphate Delta-isomerase: IDI1 (131198951).

Reaction sequence 2
Step 1: Dimethylallyl diphosphate + Isopentenyl diphosphate => Geranyl diphosphate. Dimethylallyl diphosphate + Isopentenyl diphosphate <=> Diphosphate + Geranyl diphosphate (R01658, EC 2.5.1.1). Catalysed by farnesyl diphosphate synthase: FDPS (131186386); geranylgeranyl diphosphate synthase, type III: GGPS1 (131189761).
Step 2: Geranyl diphosphate + Isopentenyl diphosphate => trans,trans-Farnesyl diphosphate. Geranyl diphosphate + Isopentenyl diphosphate <=> Diphosphate + trans,trans-Farnesyl diphosphate (R02003, EC 2.5.1.10). Catalysed by farnesyl diphosphate synthase: FDPS; geranylgeranyl diphosphate synthase, type III: GGPS1.
Step 3: trans,trans-Farnesyl diphosphate + Isopentenyl diphosphate => Geranylgeranyl diphosphate. trans,trans-Farnesyl diphosphate + Isopentenyl diphosphate <=> Diphosphate + Geranylgeranyl diphosphate (R02061, EC 2.5.1.29). Catalysed by geranylgeranyl diphosphate synthase, type III: GGPS1.

Further reactions
* Isopentenyl phosphate => Isopentenyl diphosphate. ATP + Isopentenyl phosphate <=> ADP + Isopentenyl diphosphate (R10093, EC 2.7.4.26). Catalysed by isopentenyl phosphate kinase: 131195429.
* trans,trans-Farnesyl diphosphate => ditrans,polycis-Polyprenyl diphosphate. trans,trans-Farnesyl diphosphate + n Isopentenyl diphosphate <=> ditrans,polycis-Polyprenyl diphosphate + n Diphosphate (R05556, EC 2.5.1.87). Catalysed by ditrans,polycis-polyprenyl diphosphate synthase: DHDDS (131204436); dehydrodolichyl diphosphate syntase complex subunit NUS1: NUS1 (131193188).
* trans,trans-Farnesyl diphosphate => all-trans-Decaprenyl diphosphate. trans,trans-Farnesyl diphosphate + 7 Isopentenyl diphosphate <=> all-trans-Decaprenyl diphosphate + 7 Diphosphate (R09249, EC 2.5.1.91). Catalysed by decaprenyl-diphosphate synthase subunit 1: PDSS1 (131198444); decaprenyl-diphosphate synthase subunit 2: PDSS2 (131193940).
* trans,trans-Farnesyl diphosphate => S-Farnesyl protein. trans,trans-Farnesyl diphosphate + Protein-cysteine <=> S-Farnesyl protein + Diphosphate (R09844, EC 2.5.1.58). Catalysed by protein farnesyltransferase/geranylgeranyltransferase type-1 subunit alpha: FNTA (131189822).
* S-Farnesyl protein => Protein C-terminal S-farnesyl-L-cysteine. S-Farnesyl protein + H2O <=> Protein C-terminal S-farnesyl-L-cysteine + Peptide (R09845, EC 3.4.24.84). Catalysed by STE24 endopeptidase: ZMPSTE24 (131204299); intramembrane prenyl-peptidase: RCE1 (131186431).
* Protein C-terminal S-farnesyl-L-cysteine => Protein C-terminal S-farnesyl-L-cysteine methyl ester. S-Adenosyl-L-methionine + Protein C-terminal S-farnesyl-L-cysteine <=> S-Adenosyl-L-homocysteine + Protein C-terminal S-farnesyl-L-cysteine methyl ester (R04496, EC 2.1.1.100). Catalysed by protein-S-isoprenylcysteine O-methyltransferase: ICMT (131187092).
* Farnesylcysteine => 2-trans,6-trans-Farnesal. Farnesylcysteine + Oxygen + H2O <=> 2-trans,6-trans-Farnesal + L-Cysteine + Hydrogen peroxide (R09562, EC 1.8.3.5, 1.8.3.6). Catalysed by prenylcysteine oxidase / farnesylcysteine lyase: PCYOX1 (131204058).

Compounds on the reference map, across all species
Pyruvate; Acetyl-CoA; D-Glyceraldehyde 3-phosphate; Isopentenyl diphosphate; Dimethylallyl diphosphate; Acetoacetyl-CoA; Geranyl diphosphate; Geranylgeranyl diphosphate; (S)-3-Hydroxy-3-methylglutaryl-CoA; (R)-Mevalonate; trans,trans-Farnesyl diphosphate; (R)-5-Phosphomevalonate; (2E,6E)-Farnesol; (R)-5-Diphosphomevalonate; all-trans-Hexaprenyl diphosphate; cis-1,4-Polyisoprene; 2-trans,6-trans-Farnesal; all-trans-Nonaprenyl diphosphate; all-trans-Octaprenyl diphosphate; all-trans-Heptaprenyl diphosphate; Protein C-terminal S-farnesyl-L-cysteine; di-trans,poly-cis-Undecaprenyl diphosphate; Protein C-terminal S-farnesyl-L-cysteine methyl ester; Phytyl diphosphate; ditrans,polycis-Polyprenyl diphosphate; Polyprenol; 2-C-Methyl-D-erythritol 4-phosphate; 4-(Cytidine 5'-diphospho)-2-C-methyl-D-erythritol; 2-Phospho-4-(cytidine 5'-diphospho)-2-C-methyl-D-erythritol; 1-Deoxy-D-xylulose 5-phosphate; 2-C-Methyl-D-erythritol 2,4-cyclodiphosphate; 1-Hydroxy-2-methyl-2-butenyl 4-diphosphate; Isoprene; 2-cis,6-trans-Farnesyl diphosphate; all-trans-Decaprenyl diphosphate; trans,octacis-Decaprenyl diphosphate; Farnesylcysteine; 2-cis,6-cis-Farnesyl diphosphate; tritrans,heptacis-Undecaprenyl diphosphate; trans,polycis-Polyprenyl diphosphate; S-Farnesyl protein; trans,trans-Farnesyl phosphate; Isopentenyl phosphate; (R)-Mevalonate 3-phosphate; (R)-Mevalonate 3,5-bisphosphate; trans-Anhydromevalonate 5-phosphate

This pathway is Terpenoid backbone biosynthesis - Ahaetulla prasina (Asian vine snake).
KEGG pathway apri00900
Class: Metabolism > Metabolism of terpenoids and polyketides

Terpenoids, also known as isoprenoids, are a large class of natural products consisting of isoprene (C5) units. There are two biosynthetic pathways, the mevalonate pathway and the non-mevalonate pathway or the MEP/DOXP pathway, for the terpenoid building blocks: isopentenyl diphosphate (IPP) and dimethylallyl diphosphate (DMAPP). The action of prenyltransferases then generates higher-order building blocks: geranyl diphosphate (GPP), farsenyl diphosphate (FPP), and geranylgeranyl diphosphate (GGPP), which are the precursors of monoterpenoids (C10), sesquiterpenoids (C15), and diterpenoids (C20), respectively. Condensation of these building blocks gives rise to the precursors of sterols (C30) and carotenoids (C40). The MEP/DOXP pathway is absent in higher animals and fungi, but in green plants the MEP/DOXP and mevalonate pathways co-exist in separate cellular compartments. The MEP/DOXP pathway, operating in the plastids, is responsible for the formation of essential oil monoterpenes and linalyl acetate, some sesquiterpenes, diterpenes, and carotenoids and phytol. The mevalonate pathway, operating in the cytosol, gives rise to triterpenes, sterols, and most sesquiterpenes.

Modules complete in this genome
* C10-C20 isoprenoid biosynthesis, non-plant eukaryotes (M00367)
* C5 isoprenoid biosynthesis, mevalonate pathway (M00095)

Related pathways
* Glycolysis / Gluconeogenesis; Steroid biosynthesis; Ubiquinone and other terpenoid-quinone biosynthesis; Cysteine and methionine metabolism; N-Glycan biosynthesis
